Phosphatidylethanolamine biosynthesis in Ramlibacter tataouinensis TTB310

Class: Phospholipid metabolism. Proteins placed by automatic annotation (unreviewed entries).

Sub-pathway: phosphatidylethanolamine from CDP-diacylglycerol
Step 2 of 2: phosphatidylserine decarboxylase (EC 4.1.1.65). Genes: psd (Rta_34630, F5Y027)
  a 1,2-diacyl-sn-glycero-3-phospho-L-serine + H(+) = a 1,2-diacyl-sn-glycero-3-phosphoethanolamine + CO2 [RHEA:20828]
